One subsystem of Path2Models BMID000000142631, a genome-scale metabolic model of Candidatus Kinetoplastibacterium blastocrithidii (ex Strigomonas culicis): 10 reactions and 7 genes.
The model assigns no subsystems; reactions are grouped by the KEGG pathway of their KEGG reaction, so a group may be only a fragment of its pathway. Arrows are two-way because the pipeline did not curate directions.

1. D-fructose-1,6-bisphosphate D-glyceraldehyde-3-phosphate-lyase (glycerone-phosphate-forming), EC 4.1.2.13
   D-fructofuranose 1,6-bisphosphate(4-) ⇌ D-glyceraldehyde 3-phosphate + glycerone phosphate  (intracellular)
   Genes: CKBE_00291

2. Sedoheptulose-7-phosphate:D-glyceraldehyde-3-phosphate glycolaldehyde transferase, EC 2.2.1.1
   sedoheptulose 7-phosphate(2-) + D-glyceraldehyde 3-phosphate ⇌ D-xylulose 5-phosphate(2-) + D-ribose 5-phosphate  (intracellular)
   Genes: CKBE_00287

3. ATP:D-ribose-5-phosphate diphosphotransferase, EC 2.7.6.1
   H(+) + AMP + 5-phosphoribosyl diphosphate ⇌ ATP + D-ribose 5-phosphate  (intracellular)
   Genes: CKBE_00261

4. D-ribose-5-phosphate aldose-ketose-isomerase, EC 5.3.1.20, 5.3.1.6
   D-ribulose 5-phosphate(2-) ⇌ D-ribose 5-phosphate  (intracellular)
   Genes: CKBE_00699

5. D-Ribulose-5-phosphate 3-epimerase, EC 5.1.3.1
   D-xylulose 5-phosphate(2-) ⇌ D-ribulose 5-phosphate(2-)  (intracellular)
   Genes: CKBE_00209

6. D-Fructose 6-phosphate:D-glyceraldehyde-3-phosphate glycolaldehyde transferase, EC 2.2.1.1
   D-xylulose 5-phosphate(2-) + D-erythrose 4-phosphate(2-) ⇌ D-glyceraldehyde 3-phosphate + beta-D-fructofuranose 6-phosphate(2-)  (intracellular)
   Genes: CKBE_00287

7. sedoheptulose-7-phosphate:D-glyceraldehyde-3-phosphate glyceronetransferase, EC 2.2.1.2
   D-erythrose 4-phosphate(2-) + beta-D-fructofuranose 6-phosphate(2-) ⇌ sedoheptulose 7-phosphate(2-) + D-glyceraldehyde 3-phosphate  (intracellular)
   Genes: CKBE_00302

8. D-Fructose-1,6-bisphosphate 1-phosphohydrolase, EC 3.1.3.11
   H2O + D-fructofuranose 1,6-bisphosphate(4-) ⇌ beta-D-fructofuranose 6-phosphate(2-) + phosphate  (intracellular)
   Genes: CKBE_00483

9. ATP:D-fructose-6-phosphate 1-phosphotransferase, EC 2.7.1.11
   H(+) + D-fructofuranose 1,6-bisphosphate(4-) + ADP ⇌ ATP + beta-D-fructofuranose 6-phosphate(2-)  (intracellular)
   Genes: CKBE_00483

10. ADP:D-fructose-6-phosphate 1-phosphotransferase, EC 2.7.1.146
   H(+) + AMP + D-fructofuranose 1,6-bisphosphate(4-) ⇌ ADP + beta-D-fructofuranose 6-phosphate(2-)  (intracellular)
   Genes: CKBE_00483

Genes: CKBE_00291, CKBE_00483, CKBE_00261, CKBE_00287, CKBE_00699, CKBE_00209, CKBE_00302

Subsystem: Pentose phosphate pathway